Pyridoxal 5'-phosphate salvage in Tenacibaculum gallaicum

Class: Cofactor metabolism. Proteins placed by automatic annotation (unreviewed entries).

Sub-pathway: pyridoxal 5'-phosphate from pyridoxine 5'-phosphate
Step 1 of 1: pyridoxal 5'-phosphate synthase (EC 1.4.3.5). Genes: pdxH (C7448_102384, A0A3E0I8J7)
  pyridoxine 5'-phosphate + O2 = pyridoxal 5'-phosphate + H2O2 [RHEA:15149]
  pyridoxamine 5'-phosphate + O2 + H2O = pyridoxal 5'-phosphate + H2O2 + NH4(+) [RHEA:15817]
